A KEGG organism pathway
Organism: Sphingomonas naphthae (Prokaryotes > Bacteria > Alphaproteobacteria > Sphingomonas)
Derived from the reference map by orthology, which does not show that the pathway is active here.

## Reaction sequence 1
1) Acetyl-CoA + Oxaloacetate <=> Citrate. Citrate + CoA <=> Acetyl-CoA + H2O + Oxaloacetate (R00351, EC 2.3.3.1). Catalysed by citrate synthase: PQ455_09015.
2) Citrate <=> cis-Aconitate. Citrate <=> cis-Aconitate + H2O (R01325, EC 4.2.1.3). Catalysed by aconitate hydratase: acnA (PQ455_18395); aconitate hydratase 2 / 2-methylisocitrate dehydratase: PQ455_16050.
3) cis-Aconitate <=> Isocitrate. Isocitrate <=> cis-Aconitate + H2O (R01900, EC 4.2.1.3). Catalysed by aconitate hydratase: acnA; aconitate hydratase 2 / 2-methylisocitrate dehydratase: PQ455_16050.
4) Isocitrate => Glyoxylate. Isocitrate <=> Succinate + Glyoxylate (R00479, EC 4.1.3.1). Catalysed by isocitrate/methylisocitrate lyase: PQ455_05725.
5) Acetyl-CoA + Glyoxylate <=> (S)-Malate. (S)-Malate + CoA <=> Acetyl-CoA + H2O + Glyoxylate (R00472, EC 2.3.3.9). Catalysed by malate synthase: PQ455_06170.
6) (S)-Malate <=> Oxaloacetate. (S)-Malate + NAD+ <=> Oxaloacetate + NADH + H+ (R00342, EC 1.1.1.37). Catalysed by malate dehydrogenase: mdh (PQ455_02290).

## Reaction sequence 2
1) Propanoyl-CoA => (S)-Methylmalonyl-CoA. ATP + Propanoyl-CoA + HCO3- <=> ADP + Orthophosphate + (S)-Methylmalonyl-CoA (R01859, EC 6.4.1.3). Catalysed by propionyl-CoA carboxylase alpha subunit: PQ455_01285; propionyl-CoA carboxylase beta subunit: PQ455_01310.
2) (S)-Methylmalonyl-CoA => (R)-Methylmalonyl-CoA. (R)-Methylmalonyl-CoA <=> (S)-Methylmalonyl-CoA (R02765, EC 5.1.99.1). Catalysed by methylmalonyl-CoA/ethylmalonyl-CoA epimerase: mce (PQ455_01300).
3) (R)-Methylmalonyl-CoA <=> Succinyl-CoA (R00833, EC 5.4.99.2). Catalysed by methylmalonyl-CoA mutase: scpA (PQ455_01295).

## Further reactions
* Acetyl-CoA => Acetoacetyl-CoA. 2 Acetyl-CoA <=> CoA + Acetoacetyl-CoA (R00238, EC 2.3.1.9). Catalysed by acetyl-CoA C-acetyltransferase: PQ455_10815, PQ455_10960, PQ455_18675.
* Acetoacetyl-CoA => (R)-3-Hydroxybutanoyl-CoA. (R)-3-Hydroxybutanoyl-CoA + NADP+ <=> Acetoacetyl-CoA + NADPH + H+ (R01977, EC 1.1.1.36). Catalysed by acetoacetyl-CoA reductase: phbB (PQ455_03300).
* (2S)-Ethylmalonyl-CoA <=> (2R)-Ethylmalonyl-CoA (R09979, EC 5.1.99.1). Catalysed by methylmalonyl-CoA/ethylmalonyl-CoA epimerase: mce.
* 2-Phosphoglycolate => Glycolate. 2-Phosphoglycolate + H2O <=> Glycolate + Orthophosphate (R01334, EC 3.1.3.18). Catalysed by phosphoglycolate phosphatase: gph (PQ455_05670), PQ455_09660.
* Glycolate + Oxygen <=> Glyoxylate + Hydrogen peroxide (R00475, EC 1.1.3.15). Catalysed by glycolate dehydrogenase FAD-linked subunit: PQ455_12570; glycolate dehydrogenase FAD-binding subunit: PQ455_12565; glycolate dehydrogenase iron-sulfur subunit: glcF (PQ455_12560).
* Hydrogen peroxide => Oxygen. 2 Hydrogen peroxide <=> Oxygen + 2 H2O (R00009, EC 1.11.1.6). Catalysed by catalase: PQ455_04280, PQ455_13315.
* Glycine => L-Serine. 5,10-Methylenetetrahydrofolate + Glycine + H2O <=> Tetrahydrofolate + L-Serine (R00945, EC 2.1.2.1). Catalysed by glycine hydroxymethyltransferase: PQ455_05710.
* Hydroxypyruvate => D-Glycerate. D-Glycerate + NAD+ <=> Hydroxypyruvate + NADH + H+ (R01388, EC 1.1.1.26, 1.1.1.81). Catalysed by glyoxylate reductase: PQ455_16365; glyoxylate/hydroxypyruvate reductase: PQ455_15805.
* Hydroxypyruvate => D-Glycerate. D-Glycerate + NADP+ <=> Hydroxypyruvate + NADPH + H+ (R01392, EC 1.1.1.79, 1.1.1.81). Catalysed by glyoxylate/hydroxypyruvate reductase: PQ455_15805.
* Glycine => Ammonia. Glycine + Tetrahydrofolate + NAD+ <=> 5,10-Methylenetetrahydrofolate + Ammonia + CO2 + NADH + H+ (R01221, EC 1.4.1.27). Catalysed by glycine cleavage system P protein (glycine dehydrogenase) subunit 1: gcvPA (PQ455_09265); glycine cleavage system P protein (glycine dehydrogenase) subunit 2: gcvPB (PQ455_09260); dihydrolipoyl dehydrogenase: lpdA (PQ455_02260), lpdA (PQ455_15210); glycine cleavage system T protein (aminomethyltransferase): gcvT (PQ455_09275); glycine cleavage system H protein: gcvH (PQ455_09270).
* Oxalate => Formate. Oxalate <=> Formate + CO2 (R00522, EC 4.1.1.2). Catalysed by oxalate decarboxylase: PQ455_19245.
* Glycolate <=> Glyoxylate. Glycolate + NADP+ <=> Glyoxylate + NADPH + H+ (R00465, EC 1.1.1.79). Catalysed by glyoxylate/hydroxypyruvate reductase: PQ455_15805.
* Glycolate => Glyoxylate. Glycolate + Acceptor <=> Glyoxylate + Reduced acceptor (R00476, EC 1.1.99.14). Catalysed by glycolate dehydrogenase FAD-linked subunit: PQ455_12570; glycolate dehydrogenase FAD-binding subunit: PQ455_12565; glycolate dehydrogenase iron-sulfur subunit: glcF.
* Glycolate <=> Glyoxylate. Glycolate + NAD+ <=> Glyoxylate + NADH + H+ (R00717, EC 1.1.1.26). Catalysed by glyoxylate reductase: PQ455_16365.
* L-Glutamate => L-Glutamine. ATP + L-Glutamate + Ammonia <=> ADP + Orthophosphate + L-Glutamine (R00253, EC 6.3.1.2). Catalysed by glutamine synthetase: glnA (PQ455_12165).
* Hydroxypyruvate <=> 2-Hydroxy-3-oxopropanoate (R01394, EC 5.3.1.22). Catalysed by hydroxypyruvate isomerase: PQ455_02585.
* D-Glycerate <=> 2-Hydroxy-3-oxopropanoate. D-Glycerate + NAD+ <=> 2-Hydroxy-3-oxopropanoate + NADH + H+ (R01745, EC 1.1.1.60). Catalysed by 2-hydroxy-3-oxopropionate reductase: PQ455_02580.
* D-Glycerate <=> 2-Hydroxy-3-oxopropanoate. D-Glycerate + NADP+ <=> 2-Hydroxy-3-oxopropanoate + NADPH + H+ (R01747, EC 1.1.1.60). Catalysed by 2-hydroxy-3-oxopropionate reductase: PQ455_02580.
* D-Glycerate => 2-Phospho-D-glycerate. D-Glycerate + ATP <=> 2-Phospho-D-glycerate + ADP (R08572, EC 2.7.1.165). Catalysed by glycerate 2-kinase: PQ455_02645, PQ455_02690.
* Acetate => Acetyl-CoA. ATP + Acetate + CoA <=> AMP + Diphosphate + Acetyl-CoA (R00235, EC 6.2.1.1). Catalysed by acetyl-CoA synthetase: acs (PQ455_08660), acs (PQ455_16560), PQ455_18120.
* 4-Hydroxy-2-oxoglutarate <=> Pyruvate + Glyoxylate (R00470, EC 4.1.3.42). Catalysed by 2-dehydro-3-deoxyphosphogluconate aldolase / (4S)-4-hydroxy-2-oxoglutarate aldolase: eda (PQ455_05880).

## Compounds on the reference map, across all species
Oxygen; CO2; Ammonia; Pyruvate; Acetyl-CoA; L-Glutamate; 2-Oxoglutarate; Hydrogen peroxide; Acetate; Oxaloacetate; Glycine; Succinate; Glyoxylate; Formate; L-Glutamine; L-Serine; Succinyl-CoA; Propanoyl-CoA; Glycerone phosphate; Butanoyl-CoA; (S)-Malate; Citrate; Glycolate; Hydroxypyruvate; 3-Phospho-D-glycerate; Oxalate; D-Glycerate; Glycolaldehyde; Isocitrate; Oxalyl-CoA; Acetoacetyl-CoA; cis-Aconitate; meso-Tartaric acid; 2-Phospho-D-glycerate; (S)-Methylmalonyl-CoA; Formyl-CoA; Crotonoyl-CoA; Pentanoyl-CoA; (R,R)-Tartaric acid; Dihydroxyfumarate; 2-Phosphoglycolate; 4-Hydroxy-2-oxoglutarate; 2-Hydroxy-3-oxopropanoate; D-Ribulose 1,5-bisphosphate; (R)-Methylmalonyl-CoA; Ethylene glycol; Mesaconate; 3-Ethylmalate; 3-Oxalomalate; 3-Propylmalate; Formyl phosphate; 2-Hydroxy-3-oxoadipate; 2-Hydroxy-3-oxosuccinate; trans-2,3-Epoxysuccinate; (R)-3-Hydroxybutanoyl-CoA; L-threo-3-Methylaspartate; L-Malyl-CoA; L-erythro-3-Methylmalyl-CoA; 2-Methylfumaryl-CoA; N-Formylderivatives; (2S)-Ethylmalonyl-CoA; (2S)-Methylsuccinyl-CoA; (2R)-Ethylmalonyl-CoA; D-Ribulose 1-phosphate

The pathway described above: Glyoxylate and dicarboxylate metabolism - Sphingomonas naphthae
KEGG pathway snap00630
Class: Metabolism > Carbohydrate metabolism

## Modules complete in this genome
* Glyoxylate cycle (M00012)
* Propanoyl-CoA metabolism, propanoyl-CoA => succinyl-CoA (M00741)
* Glycine cleavage system (M00621)

## Related pathways
* Glycolysis / Gluconeogenesis; Citrate cycle (TCA cycle); Pentose phosphate pathway; Ascorbate and aldarate metabolism; Fatty acid degradation; Purine metabolism; Alanine, aspartate and glutamate metabolism; Glycine, serine and threonine metabolism; Pyruvate metabolism; Carbon fixation by Calvin cycle; Vitamin B6 metabolism; Nitrogen metabolism
